Organism: Homo sapiens
Evidence: text mining, prediction, high-throughput screens or automatic expansion of pathway diagrams; not curated as such by hand

Text-mined or predicted regulation:
- Transcription factors without a cited paper, each regulates transcription of [this gene product]: CTCF, EGR1, ESR1, ETS1, FOS, GATA2, GATA3, HNF4A, MITF, SOX2, STAT1 [PAZAR, DoRothEA confidence D]; GABPA [ENCODE-proximal]; ZNF592 [ReMap, DoRothEA confidence D]

Intercellular roles and location: intracellular

Target: METTL6
Identifier: Q8TCB7
Protein name: tRNA N(3)-cytidine methyltransferase METTL6